Oxidoreductases: acting on phosphorus or arsenic in donors (EC 1.20) in the metabolic network bigg_iJN1463 of Pseudomonas putida (strain ATCC 47054 / DSM 6125 / CFBP 8728 / NCIMB 11950 / KT2440)

- Arsenate reductase (ASR): arsenate + 2 H(+) + 2 glutathione => glutathione disulfide + arsenous acid + H2O [cytoplasm]. Genes: PP_2716 or PP_1928 or PP_1645. EC 1.20.4.1
